Arabinogalactan biosynthesis - Mycobacterium - Fannyhessea vaginae
KEGG pathway fvg00572
Organism: Fannyhessea vaginae (Prokaryotes > Bacteria > Actinomycetota > Fannyhessea)
Genes are placed on KEGG's reference pathway by orthology. The organism may not use every step.
Class: Metabolism > Glycan biosynthesis and metabolism

[Reactions]
- Decaprenol phosphate + UDP-N-acetyl-D-glucosamine => GlcNAc-pyrophosphoryldecaprenol. UDP-N-acetyl-D-glucosamine + Decaprenol phosphate <=> UMP + GlcNAc-pyrophosphoryldecaprenol (R12075, EC 2.7.8.35). Catalysed by UDP-GlcNAc:undecaprenyl-phosphate/decaprenyl-phosphate GlcNAc-1-phosphate transferase: I6G91_03235.
- Glycolipid 4 => Glycolipid 5. UDP-alpha-D-galactofuranose + Glycolipid 4 <=> UDP + Glycolipid 5 (R12080, EC 2.4.1.288). Catalysed by galactofuranosylgalactofuranosylrhamnosyl-N-acetylglucosaminyl-diphospho-decaprenol beta-1,5/1,6-galactofuranosyltransferase: I6G91_03175.
